Organism: Escherichia coli (strain K12)
Category: Metabolite Pathway / Metabolic

## Summary
The biosynthesis of thiamin begins with a PRPP being degraded by reacting with a water molecule and an L-glutamine through a amidophosphoribosyl transferase resulting in the release of an L-glutamate, a diphosphate and a 5-phospho-beta-d-ribosylamine(PRA). The latter compound, PRA, is further degrade through a phosphoribosylamine glycine ligase by reacting with a glycine and an ATP. This reaction results in the release of a hydrogen ion, an ADP, a phosphate and a N1-(5-phospho-beta-d-ribosyl)glycinamide(GAR). GAR can be metabolized by two different phosphoribosylglycinamide formyltransferase. GAR reacts with a N10-formyl tetrahydrofolate, in this case 10-formyl-tetrahydrofolate mono-L-glutamate, through a phosphoribosylglycinamide formyltransferase 1 resulting in the release of a hydroge ion, a tetrahydrofolate and a N2-formyl-N1-(5-phospho-Beta-D-ribosyl)glycinamide(FGAR). On the other hand, GAR can react with a formate and an ATP molecule through a phosphoribosylglycinamide formyltransferase 2 resulting in a release of a ADP, a phosphate, a hydrogen ion and a FGAR. The FGAR compound gets degraded by interacting with a water molecule, an L-glutamine and an ATP molecule thorugh a phosphoribosylformylglycinamide synthase resulting in the release of a L-glutamate, a phosphate, an ADP molecule, a hydrogen ion and a 2-(formamido)-N1-(5-phopho-Beta-D-ribosyl)acetamidine (FGAM). This compound is further degraded by reacting with an ATP molecule through a phosphoribosylformylglycinamide cyclo-ligase resulting in the release of a phosphate, an ADP, a hydrogen ion and a 5-amino-1-(5-phospho-beta-d-ribosyl)imidazole (AIR). The AIR molecule is degraded by reacting with a S-adenosyl-L-methionine through a HMP-P synthase resulting in the release of 3 hydrogen ions, a carbon monoxide, a formate molecule, L-methionine, 5'-deoxyadenosine and 4- amino-2-methyl-5-phophomethylpyrimidine (HMP-P). This resulting compound is phosphorylated thorugh a ATP driven phosphohydroxymethylpyrimidine kinase resulting in the release of an ADP and 4-amino-2-methyl-5-diphosphomethylpyrimidine (HMP-PP). The resulting compound interacts with a thiazole tautomer and 2 hydrogen ion through a Thiamine phosphate synthase resulting in the release of a pyrophosphate, a carbon dioxide molecule and Thiamin phosphate. This compound is phosphorylated through an ATP driven thiamin monophosphate kinase resulting in a release of an ADP and a thiamin diphosphate.

## Proteins
Amidophosphoribosyltransferase (purF, P0AG16); Phosphoribosylamine--glycine ligase (purD, P15640); Phosphoribosylglycinamide formyltransferase (purN, P08179); Phosphoribosylformylglycinamidine synthase (purL, P15254); Phosphoribosylformylglycinamidine cyclo-ligase (purM, P08178); Phosphomethylpyrimidine synthase (thiC, P30136); Thiamine-phosphate pyrophosphorylase (thiE, P30137); Thiamine-monophosphate kinase (thiL, P0AGG0); Phosphoribosylglycinamide formyltransferase 2 (purT, P33221); Hydroxymethylpyrimidine/phosphomethylpyrimidine kinase (thiD, P76422)

## Compounds and other labels in the diagram
10-formyl-tetrahydrofolate mono-L-glutamate; 2-((2R,5Z)-2-Carboxy-4-methylthiazol-5(2H)-ylidene)ethyl phosphate; 2-(Formamido)-N1-(5-phospho-D-ribosyl)acetamidine; 4-amino-2-methyl-5-diphosphomethylpyrimidine; 4-amino-2-methyl-5-phosphomethylpyrimidine; 5'-Deoxyadenosine; 5'-Phosphoribosyl-N-formylglycinamide; 5-Aminoimidazole ribonucleotide; 5-Phosphoribosylamine; Adenosine diphosphate; Adenosine triphosphate; amidophosphoribosyltransferase; Carbon dioxide; Carbon monoxide; D-Glutamine; Formic acid; Glycine; Hydrogen Ion; L-Glutamic acid; L-Glutamine; L-Methionine; Magnesium; N1-(5-phospho-β-D-ribosyl)glycinamide; NADH; NADPH; Phosphate; Phosphoribosyl pyrophosphate; Potassium; Pyrophosphate; S-Adenosylmethionine; tetrahydropteroyl mono-L-glutamate; Thiamine monophosphate; Thiamine pyrophosphate; Water

## Reactions among these elements
1. 5-Phosphoribosylamine + Glycine + Adenosine triphosphate => N1-(5-phospho-β-D-ribosyl)glycinamide + Phosphate + Adenosine diphosphate + Hydrogen Ion; catalysed by phosphoribosylamine-glycine ligase (purD)
2. 10-formyl-tetrahydrofolate mono-L-glutamate + N1-(5-phospho-β-D-ribosyl)glycinamide => Hydrogen Ion + tetrahydropteroyl mono-L-glutamate + 5'-Phosphoribosyl-N-formylglycinamide; catalysed by phosphoribosylglycinamide formyltransferase 1 (purN)
3. 5'-Phosphoribosyl-N-formylglycinamide + Water + L-Glutamine + Adenosine triphosphate => 2-(Formamido)-N1-(5-phospho-D-ribosyl)acetamidine + L-Glutamic acid + Phosphate + Adenosine diphosphate + Hydrogen Ion; catalysed by phosphoribosylformylglycinamide synthetase (purL)
4. 2-(Formamido)-N1-(5-phospho-D-ribosyl)acetamidine + Adenosine triphosphate => 5-Aminoimidazole ribonucleotide + Phosphate + Adenosine diphosphate + Hydrogen Ion; catalysed by phosphoribosylformylglycinamide cyclo-ligase (purM)
5. 5-Aminoimidazole ribonucleotide + S-Adenosylmethionine => 3 Hydrogen Ion + Carbon monoxide + Formic acid + L-Methionine + 5'-Deoxyadenosine + 4-amino-2-methyl-5-phosphomethylpyrimidine; catalysed by HMP-P synthase (thiC)
6. 4-amino-2-methyl-5-phosphomethylpyrimidine + Adenosine triphosphate => Adenosine diphosphate + 4-amino-2-methyl-5-diphosphomethylpyrimidine; catalysed by hydroxymethylpyrimidine kinase / phosphohydroxymethylpyrimidine kinase (thiD)
7. 4-amino-2-methyl-5-diphosphomethylpyrimidine + 2-((2R,5Z)-2-Carboxy-4-methylthiazol-5(2H)-ylidene)ethyl phosphate + Hydrogen Ion => Carbon dioxide + Pyrophosphate + Thiamine monophosphate; catalysed by thiamine phosphate synthase (thiE)
8. Adenosine triphosphate + Thiamine monophosphate => Adenosine diphosphate + Thiamine pyrophosphate; catalysed by THIAMIN MONOPHOSPHATE KINASE (thiL), thiamin monophosphate kinase (thiL)
9. N1-(5-phospho-β-D-ribosyl)glycinamide + Adenosine triphosphate + Formic acid => 5'-Phosphoribosyl-N-formylglycinamide + Adenosine diphosphate + Phosphate + Hydrogen Ion; catalysed by phosphoribosylglycinamide formyltransferase 2 (purT)
10. 5-Phosphoribosylamine + Pyrophosphate + L-Glutamic acid <=> L-Glutamine + Phosphoribosyl pyrophosphate + Water; catalysed by Amidophosphoribosyltransferase, amidophosphoribosyl transferase (purF)

## References
PMID 6277938, PMID 3040734, PMID 7037784, PMID 2687276, PMID 2182115, PMID 8265357, PMID 3301838, PMID 9205837, PMID 9278503, PMID 2531746, PMID 2659070, PMID 3015935, PMID 8432721, PMID 10075431, PMID 9097040

Pathway: Thiamine Pyrophosphate Biosynthesis (SMP0490782)